L-proline biosynthesis in Nocardioides silvaticus

Class: Amino-acid biosynthesis. Proteins placed by automatic annotation (unreviewed entries).

Sub-pathway: L-glutamate 5-semialdehyde from L-glutamate
Step 1 of 2: glutamate 5-kinase (EC 2.7.2.11). Genes: proB (DJ010_18715, A0A316TB40)
  L-glutamate + ATP = L-glutamyl 5-phosphate + ADP [RHEA:14877]
Step 2 of 2: glutamate-5-semialdehyde dehydrogenase (EC 1.2.1.41). Genes: proA (DJ010_16905, A0A316TH74)
  L-glutamate 5-semialdehyde + phosphate + NADP(+) = L-glutamyl 5-phosphate + NADPH + H(+) [RHEA:19541]

Sub-pathway: L-proline from L-glutamate 5-semialdehyde
Step 1 of 1: pyrroline-5-carboxylate reductase (EC 1.5.1.2). Genes: proC (DJ010_15365, A0A316THU9)
  L-proline + NADP(+) = (S)-1-pyrroline-5-carboxylate + NADPH + 2 H(+) [RHEA:14109]
  L-proline + NAD(+) = (S)-1-pyrroline-5-carboxylate + NADH + 2 H(+) [RHEA:14105]

Not placed at a step:
Other members. Genes: rocD (DJ010_13425, A0A316TEB5)
